Organism: Dysgonomonas hofstadii. Proteins placed by automatic annotation (unreviewed entries).

Member: UDP-3-O-(3-hydroxymyristoyl)glucosamine N-acyltransferase (EC 2.3.1.191). Genes: lpxD (GGR21_003749, A0A840CUG1)
  a UDP-3-O-[(3R)-3-hydroxyacyl]-alpha-D-glucosamine + a (3R)-hydroxyacyl-[ACP] = a UDP-2-N,3-O-bis[(3R)-3-hydroxyacyl]-alpha-D-glucosamine + holo-[ACP] + H(+) [RHEA:53836]

Pathway: LPS lipid A biosynthesis (bacterial outer membrane biogenesis) in Dysgonomonas hofstadii.
